# External stimuli response > gravity > sensing and signalling > signalling protein factor (ARG1)

Organism: Gossypium hirsutum
Source: MapMan bin assignment (PLAZA 5.0)

Genes assigned to this bin (6):
- Gohir.A03G142900
- Gohir.A04G098700
- Gohir.A05G321800
- Gohir.D02G166200
- Gohir.D04G138300
- Gohir.D05G324100

Identifier: 26.3.1.7
Parent bin: External stimuli response > gravity > sensing and signalling
